A KEGG organism pathway
Organism: Pelodictyon luteolum (Prokaryotes > Bacteria > Chlorobiota > Pelodictyon)
Projected from a reference pathway through KEGG orthologs, so not all of it need apply to this organism.

Interactions and regulation (reference wiring, genes placed by orthology)
- Plut_0806 [acrA] binds Plut_0807 [acrB]/Plut_1999 [acrB].
- The complex of Plut_0806 [acrA] + Plut_0807 [acrB]/Plut_1999 [acrB] binds Plut_0057 [tolC] group (Plut_0057 [tolC], Plut_0494 [tolC], Plut_0710 [tolC], Plut_0733 [tolC], Plut_0872 [tolC], Plut_1333 [tolC], Plut_2001 [tolC]).
- Plut_0224 [lpxA] activates KDO2-lipid A.

Genes
- Plut_0820: Cell wall hydrolase/autolysin [K01448; EC 3.5.1.28]
- Plut_2072: N-acetylmuramoyl-L-alanine amidase [K01448; EC 3.5.1.28]
- Plut_0384: Trypsin-like serine protease [K04771; EC 3.4.21.107]
- Plut_1467: Peptidase S1C, Do [K04771; EC 3.4.21.107]
- Plut_0806: Secretion protein HlyD [K03585]
- Plut_0807: Hydrophobe/amphiphile efflux-1 HAE1 [K18138]
- Plut_1999: AcrB/AcrD/AcrF family protein [K18138]
- Plut_0057: outer membrane protein, putative [K12340]
- Plut_0494: FusA/NodT family protein [K12340]
- Plut_0710: Outer membrane protein-like protein [K12340]
- Plut_0733: outer membrane efflux protein, putative [K12340]
- Plut_0872: Outer membrane protein-like protein [K12340]
- Plut_1333: outer membrane efflux protein, putative [K12340]
- Plut_2001: LipD protein, putative [K12340]
- Plut_0224: acyl-[acyl-carrier-protein]--UDP-N-acetylglucosamine O-acyltransferase [K00677; EC 2.3.1.129]

Name of this pathway: Cationic antimicrobial peptide (CAMP) resistance - Pelodictyon luteolum
KEGG pathway plt01503
Class: Human Diseases > Drug resistance: antimicrobial
